Glycerophospholipid metabolism in Lactococcus hircilactis

Class: Membrane lipid metabolism. Proteins placed by automatic annotation (unreviewed entries).

Member: glycerol-3-phosphate dehydrogenase [NAD(P)(+)] (EC 1.1.1.94); glycerol-3-phosphate dehydrogenase (NAD(+)) (EC 1.1.1.8). Genes: gpsA (GHI93_02425, A0A7X1Z8M2)
  sn-glycerol 3-phosphate + NAD(+) = dihydroxyacetone phosphate + NADH + H(+) [RHEA:11092]
  sn-glycerol 3-phosphate + NADP(+) = dihydroxyacetone phosphate + NADPH + H(+) [RHEA:11096]
